Biosynthesis of various antibiotics - Alloactinosynnema sp. L-07
KEGG pathway alo00998
Organism: Alloactinosynnema sp. L-07 (Prokaryotes > Bacteria > Actinomycetota > Alloactinosynnema)
Genes are placed on KEGG's reference pathway by orthology. The organism may not use every step.
Class: Metabolism > Biosynthesis of other secondary metabolites

Reactions
- O-Phospho-L-serine => N-[(2S)-2-Amino-2-carboxyethyl]-L-glutamate. O-Phospho-L-serine + L-Glutamate <=> N-[(2S)-2-Amino-2-carboxyethyl]-L-glutamate + Orthophosphate (R11705, EC 2.5.1.140). Catalysed by N-(2-amino-2-carboxyethyl)-L-glutamate synthase: CRK56740, CRK57302.
